One subsystem of AGORA2 Clostridium niameyense DSM 100441, a genome-scale metabolic model of Clostridium niameyense DSM 100441, version 2.01: 7 reactions and 7 genes.

reaction | equation | compartment | EC | gene rule | PMID
4-amino-2-methyl-5-phosphomethylpyrimidine synthetase | 5-amino-1-(5-phospho-D-ribosyl)imidazole + H2O + NAD+ -> 4-Amino-2-methyl-5-phosphomethylpyrimidine + 2 Formate + 3 H+ + NADH | cytosol | - | BN1711_RS03785 | -
phosphomethylpyrimidine kinase | 4-Amino-2-methyl-5-phosphomethylpyrimidine + ATP -> 2-Methyl-4-amino-5-hydroxymethylpyrimidine diphosphate + ADP | cytosol | 2.7.4.7 | BN1711_RS10340 | -
thiamine-phosphate diphosphorylase | 2-Methyl-4-amino-5-hydroxymethylpyrimidine diphosphate + 4-Methyl-5-(2-phosphoethyl)-thiazole + H+ -> Diphosphate + Thiamin monophosphate | cytosol | 2.5.1.3 | BN1711_RS08890 or BN1711_RS10330 | -
4-amino-2-methyl-5-phosphomethylpyrimidine synthetase | 5-amino-1-(5-phospho-D-ribosyl)imidazole + S-Adenosyl-L-methionine -> 4-Amino-2-methyl-5-phosphomethylpyrimidine + carbon monoxide + 5-Deoxyadenosine + Formate + 2 H+ + L-methionine | cytosol | - | BN1711_RS03785 | -
hydroxyethylthiazole kinase | 4-Methyl-5-(2-hydroxyethyl)-thiazole + ATP -> 4-Methyl-5-(2-phosphoethyl)-thiazole + ADP + H+ | cytosol | 2.7.1.50 | BN1711_RS10335 or BN1711_RS03935 | -
hydroxymethylpyrimidine kinase (ATP) | 4-Amino-5-hydroxymethyl-2-methylpyrimidine + ATP -> 4-Amino-2-methyl-5-phosphomethylpyrimidine + ADP + H+ | cytosol | 2.7.1.49 | BN1711_RS10340 | -
Thiamin Pyrophosphokinase (Ec 2.7.6.2) | ATP + Thiamin -> AMP + H+ + Thiamine diphosphate | cytosol | 2.7.6.2 | BN1711_RS05255 | -

Subsystem: Thiamine metabolism